Organism: Solanum tuberosum
Source: MapMan bin assignment (Mercator4 v7, UniTato)

Genes assigned to this bin (2):
- Soltu.DM.02G012280
- Soltu.DM.02G012290

MapMan bin: 11 > 5 > 1 > 4 > 2
Identifier: 11.5.1.4.2
Parent bin: Chromatin organisation > epigenetic state regulation > RNA-directed DNA methylation (RdDM) pathway > non-canonical RdDM pathway
